MapMan bin: Amino acid metabolism > degradation > branched-chain amino acid > isovaleryl-CoA-dehydrogenase (IVDH)
Species: Saccharum spontaneum
Database: MapMan bin assignment (PLAZA 5.0)
Identifier: 4.2.7.3
Parent bin: Amino acid metabolism > degradation > branched-chain amino acid

Genes assigned to this bin (2):
- Sspon.07G0014420-1A
- Sspon.07G0014420-2C
